Protein lipoylation via endogenous pathway in Photorhabdus cinerea

Class: Protein modification. Proteins placed by automatic annotation (unreviewed entries).

Sub-pathway: protein N(6)-(lipoyl)lysine from octanoyl-[acyl-carrier-protein]
Step 1 of 2: lipoyl(octanoyl) transferase (EC 2.3.1.181). Genes: lipB (C5469_19310, A0A7X5QH07)
  octanoyl-[ACP] + L-lysyl-[protein] = N(6)-octanoyl-L-lysyl-[protein] + holo-[ACP] + H(+) [RHEA:17665]
Step 2 of 2: lipoyl synthase (EC 2.8.1.8). Genes: lipA (C5469_19305, A0A7X5QGY5)
  [[Fe-S] cluster scaffold protein carrying a second [4Fe-4S](2+) cluster] + N(6)-octanoyl-L-lysyl-[protein] + 2 oxidized [2Fe-2S]-[ferredoxin] + 2 S-adenosyl-L-methionine + 4 H(+) = [[Fe-S] cluster scaffold protein] + N(6)-[(R)-dihydrolipoyl]-L-lysyl-[protein] + 4 Fe(3+) + 2 hydrogen sulfide + 2 5'-deoxyadenosine + 2 L-methionine + 2 reduced [2Fe-2S]-[ferredoxin] [RHEA:16585]
